# Eif2b5
Organism: Rattus norvegicus (translated from human by orthology)
Evidence: text mining, prediction, high-throughput screens or automatic expansion of pathway diagrams; not curated as such by hand
Identifier: Q64350
Protein name: Translation initiation factor eIF2B subunit epsilon

Text-mined or predicted regulation:
1. Phosphorylation at Ser461 by Csnk2a1 [PhosphoNetworks]
2. Phosphorylation at Ser464 by Csnk2a1 [PhosphoNetworks]
3. Phosphorylation at Ser527 by Csnk2a1 [PhosphoNetworks]
4. Phosphorylation at Ser535 by Clk2 [PhosphoNetworks]
5. Phosphorylation at Ser539 by Cdk2 [KEA; PMID 17570479]; Rps6ka3 [KEA; PMID 17570479]